MapMan bin: Nutrient uptake > phosphorus assimilation > phosphate signalling
Species: Brachypodium distachyon
Database: MapMan bin assignment (PLAZA 5.0)
Identifier: 25.3.1
Parent bin: Nutrient uptake > phosphorus assimilation
Child terms with annotated genes: Nutrient uptake > phosphorus assimilation > phosphate signalling > transcription factor (PHR1) (2); Nutrient uptake > phosphorus assimilation > phosphate signalling > regulatory protein (SPX) (5)

Nutrient uptake > phosphorus assimilation > phosphate signalling > transcription factor (PHR1) (2):
LOC100821897, LOC100833923

Nutrient uptake > phosphorus assimilation > phosphate signalling > regulatory protein (SPX) (5):
- LOC100829071 (SPX domain-containing protein 4)
- LOC100841892 (SPX domain-containing protein 6)
- LOC100836898 (SPX domain-containing protein 5)
- LOC100842964 (SPX domain-containing protein 1)
- LOC100840599 (SPX domain-containing protein 1)
